Potri.004G029800 targets
Populus trichocarpa, PlantRegMap

Method: promoter scan with the factor's binding motif, no further support

Genes with the motif in their promoter (472):
Potri.001G001000, Potri.001G003100, Potri.001G009100, Potri.001G011600, Potri.001G011700, Potri.001G013200, Potri.001G013700, Potri.001G025300, Potri.001G030700, Potri.001G036200, Potri.001G038000, Potri.001G044100, Potri.001G047500, Potri.001G060200, Potri.001G074300, Potri.001G075800, Potri.001G078800, Potri.001G093400, Potri.001G096500, Potri.001G112400, Potri.001G113100, Potri.001G115500, Potri.001G138800, Potri.001G152000, Potri.001G154000,
Potri.001G155400, Potri.001G161600, Potri.001G176400, Potri.001G181200, Potri.001G185100, Potri.001G197100, Potri.001G210200, Potri.001G210300, Potri.001G239200, Potri.001G243800, Potri.001G247800, Potri.001G251000, Potri.001G280200, Potri.001G290800, Potri.001G296400, Potri.001G296700, Potri.001G298600, Potri.001G302200, Potri.001G303400, Potri.001G305500, Potri.001G307700, Potri.001G319600, Potri.001G329500, Potri.001G334300, Potri.001G359200,
Potri.001G376200, Potri.001G378700, Potri.001G379400, Potri.001G380000, Potri.001G384600, Potri.001G386300, Potri.001G395100, Potri.001G411000, Potri.001G431200, Potri.001G434600, Potri.001G436500, Potri.001G455000, Potri.001G455300, Potri.001G459500, Potri.001G461300, Potri.001G473100, Potri.002G023000, Potri.002G025200, Potri.002G027700, Potri.002G032300, Potri.002G033800, Potri.002G045400, Potri.002G047200, Potri.002G048500, Potri.002G048800,
Potri.002G052300, Potri.002G061100, Potri.002G065200, Potri.002G069800, Potri.002G076300, Potri.002G081600, Potri.002G081900, Potri.002G082400, Potri.002G086400, Potri.002G089100, Potri.002G104200, Potri.002G112200, Potri.002G121900, Potri.002G125700, Potri.002G128300, Potri.002G129900, Potri.002G137200, Potri.002G142100, Potri.002G153300, Potri.002G156200, Potri.002G170500, Potri.002G174700, Potri.002G181800, Potri.002G185500, Potri.002G191100,
Potri.002G192900, Potri.002G202500, Potri.002G205400, Potri.002G206900, Potri.002G210100, Potri.002G216100, Potri.002G222100, Potri.002G222300, Potri.002G225800, Potri.002G240700, Potri.002G261600, Potri.003G001900, Potri.003G020800, Potri.003G026200, Potri.003G027900, Potri.003G032900, Potri.003G057100, Potri.003G057200, Potri.003G072300, Potri.003G081200, Potri.003G082300, Potri.003G084800, Potri.003G086100, Potri.003G086300, Potri.003G088500,
Potri.003G116200, Potri.003G123300, Potri.003G140800, Potri.003G149500, Potri.003G150300, Potri.003G169700, Potri.003G170000, Potri.003G176800, Potri.003G180100, Potri.003G200600, Potri.004G000300, Potri.004G001800, Potri.004G003100, Potri.004G012600, Potri.004G025100, Potri.004G049800, Potri.004G079300, Potri.004G083400, Potri.004G089000, Potri.004G095300, Potri.004G115700, Potri.004G126000, Potri.004G134800, Potri.004G148900, Potri.004G152900,
Potri.004G157000, Potri.004G157100, Potri.004G162700, Potri.004G167600, Potri.004G168900, Potri.004G170400, Potri.004G177400, Potri.004G177500, Potri.004G190400, Potri.004G196600, Potri.004G199600, Potri.004G211600, Potri.004G218500, Potri.004G228300, Potri.004G233000, Potri.004G235000, Potri.005G006700, Potri.005G035500, Potri.005G047700, Potri.005G049400, Potri.005G049500, Potri.005G062100, Potri.005G064700, Potri.005G066200, Potri.005G085000,
Potri.005G096900, Potri.005G098700, Potri.005G109000, Potri.005G134400, Potri.005G134700, Potri.005G151800, Potri.005G155600, Potri.005G183300, Potri.005G195800, Potri.005G197000, Potri.005G197300, Potri.005G201200, Potri.005G205000, Potri.005G213700, Potri.005G218000, Potri.005G231800, Potri.005G244100, Potri.005G252200, Potri.005G252300, Potri.005G254100, Potri.006G001700, Potri.006G006100, Potri.006G008400, Potri.006G019500, Potri.006G053300,
Potri.006G055600, Potri.006G057400, Potri.006G068500, Potri.006G070800, Potri.006G078100, Potri.006G101600, Potri.006G106800, Potri.006G117300, Potri.006G122600, Potri.006G136600, Potri.006G153800, Potri.006G164400, Potri.006G170300, Potri.006G173700, Potri.006G184100, Potri.006G190100, Potri.006G205300, Potri.006G220900, Potri.006G236100, Potri.006G239200, Potri.006G239700, Potri.006G259800, Potri.006G276900, Potri.006G278400, Potri.007G023200,
Potri.007G032200, Potri.007G047100, Potri.007G051600, Potri.007G053900, Potri.007G055600, Potri.007G055800, Potri.007G058200, Potri.007G058600, Potri.007G061800, Potri.007G063900, Potri.007G104800, Potri.007G112000, Potri.007G127800, Potri.007G128600, Potri.007G140700, Potri.008G001300, Potri.008G010200, Potri.008G014300, Potri.008G021400, Potri.008G078400, Potri.008G096700, Potri.008G097900, Potri.008G110700, Potri.008G127600, Potri.008G135900,
Potri.008G153800, Potri.008G161700, Potri.008G183200, Potri.008G203700, Potri.008G222400, Potri.009G008600, Potri.009G010700, Potri.009G016100, Potri.009G024800, Potri.009G033200, Potri.009G052100, Potri.009G055000, Potri.009G065400, Potri.009G075400, Potri.009G075900, Potri.009G093000, Potri.009G112600, Potri.009G115400, Potri.009G117100, Potri.009G130800, Potri.009G137800, Potri.009G142500, Potri.009G146600, Potri.010G017200, Potri.010G040600,
Potri.010G054200, Potri.010G055100, Potri.010G057000, Potri.010G066500, Potri.010G068200, Potri.010G076100, Potri.010G081200, Potri.010G100800, Potri.010G115800, Potri.010G115900, Potri.010G117100, Potri.010G121700, Potri.010G123400, Potri.010G124700, Potri.010G125900, Potri.010G129700, Potri.010G138700, Potri.010G144600, Potri.010G159500, Potri.010G170500, Potri.010G188700, Potri.010G191600, Potri.010G192600, Potri.010G205100, Potri.010G210000,
Potri.010G250600, Potri.011G003600, Potri.011G032300, Potri.011G044400, Potri.011G102800, Potri.011G142000, Potri.011G169200, Potri.012G004900, Potri.012G017900, Potri.012G018000, Potri.012G031900, Potri.012G037200, Potri.012G040000, Potri.012G054700, Potri.012G068100, Potri.012G099400, Potri.012G116900, Potri.012G117500, Potri.012G136600, Potri.012G136800, Potri.012G141300, Potri.013G007000, Potri.013G008500, Potri.013G019500, Potri.013G039000,
Potri.013G055100, Potri.013G058900, Potri.013G099200, Potri.013G099700, Potri.013G102100, Potri.013G107500, Potri.013G114400, Potri.013G132200, Potri.013G148700, Potri.013G152900, Potri.013G153100, Potri.014G010300, Potri.014G022300, Potri.014G025900, Potri.014G030300, Potri.014G030600, Potri.014G031000, Potri.014G033700, Potri.014G040100, Potri.014G056100, Potri.014G069100, Potri.014G071600, Potri.014G091800, Potri.014G112700, Potri.014G122900,
Potri.014G127700, Potri.014G134800, Potri.014G134900, Potri.014G142700, Potri.014G144300, Potri.014G155000, Potri.014G163100, Potri.014G163900, Potri.014G169400, Potri.014G175600, Potri.014G194300, Potri.015G000800, Potri.015G006800, Potri.015G029100, Potri.015G030100, Potri.015G031600, Potri.015G034400, Potri.015G041700, Potri.015G042200, Potri.015G043700, Potri.015G047400, Potri.015G057800, Potri.015G074600, Potri.015G086500, Potri.015G093000,
Potri.015G099900, Potri.015G107400, Potri.015G114700, Potri.015G126100, Potri.015G126200, Potri.015G131100, Potri.015G137000, Potri.015G146500, Potri.016G005100, Potri.016G016400, Potri.016G017000, Potri.016G023300, Potri.016G032600, Potri.016G048600, Potri.016G048700, Potri.016G062600, Potri.016G084500, Potri.016G090300, Potri.016G097400, Potri.016G098000, Potri.016G108700, Potri.016G111600, Potri.017G000900, Potri.017G007400, Potri.017G028300,
Potri.017G028800, Potri.017G055400, Potri.017G056200, Potri.017G059700, Potri.017G063400, Potri.017G076100, Potri.017G076400, Potri.017G087700, Potri.017G091800, Potri.017G113800, Potri.017G114400, Potri.017G120000, Potri.017G125800, Potri.017G125900, Potri.017G127300, Potri.017G135600, Potri.017G150500, Potri.017G151400, Potri.018G001500, Potri.018G001700, Potri.018G022600, Potri.018G027200, Potri.018G028900, Potri.018G029500, Potri.018G043000,
Potri.018G043100, Potri.018G043500, Potri.018G045600, Potri.018G057000, Potri.018G057700, Potri.018G062900, Potri.018G072900, Potri.018G088600, Potri.018G098900, Potri.018G102300, Potri.018G106500, Potri.018G119300, Potri.018G131400, Potri.018G151000, Potri.019G013100, Potri.019G033100, Potri.019G035900, Potri.019G053500, Potri.019G061400, Potri.019G063600, Potri.019G064200, Potri.019G064600, Potri.019G067600, Potri.019G081300, Potri.019G087600,
Potri.019G092600, Potri.019G100800, Potri.019G102800, Potri.019G104000, Potri.T019800, Potri.T019900, Potri.T020000, Potri.T035300, Potri.T035900, Potri.T054600, Potri.T066700, Potri.T082300, Potri.T117600, Potri.T122300, Potri.T125100, Potri.T129500, Potri.T129600, Potri.T130500, Potri.T130700, Potri.T154000, Potri.T155400, Potri.T178700
